Thiamine metabolism in Cutibacterium acnes HL037PA2
Subsystem of AGORA2 Cutibacterium acnes HL037PA2, a genome-scale metabolic model of Cutibacterium acnes HL037PA2, version 2.01. It holds 11 reactions and 18 genes.

1. Glycine oxidase, EC 1.4.3.19
   Glycine + O2 → Hydrogen peroxide + Iminoglycine  (cytosol)
   Genes: 765123.3.1979.peg
   MetaNetX MNXR94114

2. Thiazole synthase
   1-deoxy-D-xylulose 5-phosphate + Iminoglycine + Thiocarboxy-[ThiS protein] ⇌ 2-[(2R,5Z)-2-Carboxy-4-methylthiazol-5(2H)-ylidene]ethyl phosphate + 2 H2O + H+ + [ThiS protein]  (cytosol)
   Genes: 765123.3.1981.peg or 765123.3.1982.peg

3. Glycine oxidase, EC 1.4.3.19, 1.4.3.3
   Glycine + H2O + O2 → glyoxylate + Hydrogen peroxide + Ammonium  (cytosol)
   Genes: HMPREF9621_RS09190

4. hydroxyethylthiazole kinase, EC 2.7.1.50
   4-Methyl-5-(2-hydroxyethyl)-thiazole + ATP → 4-Methyl-5-(2-phosphoethyl)-thiazole + ADP + H+  (cytosol)
   Genes: HMPREF9621_RS11460 or HMPREF9621_RS02935
   MetaNetX MNXR2946

5. thiamine-phosphate diphosphorylase, EC 2.5.1.3
   2-Methyl-4-amino-5-hydroxymethylpyrimidine diphosphate + 4-Methyl-5-(2-phosphoethyl)-thiazole + H+ → Diphosphate + Thiamin monophosphate  (cytosol)
   Genes: HMPREF9621_RS02930 or HMPREF9621_RS11455
   MetaNetX MNXR55960

6. thiamine-phosphate kinase, EC 2.7.4.16
   ATP + Thiamin monophosphate → ADP + Thiamine diphosphate  (cytosol)
   Genes: HMPREF9621_RS00435

7. Thiamine-phosphate diphosphorylase
   2-Methyl-4-amino-5-hydroxymethylpyrimidine diphosphate + 4-Methyl-5-[2-(phosphonooxy)ethyl]-1,3-thiazole-2-carboxylate + 2 H+ ⇌ CO2 + Diphosphate + Thiamin monophosphate  (cytosol)
   Genes: 765123.3.2461_5.peg or 765123.3.630_5.peg

8. hydroxymethylpyrimidine kinase (ATP), EC 2.7.1.49
   4-Amino-5-hydroxymethyl-2-methylpyrimidine + ATP → 4-Amino-2-methyl-5-phosphomethylpyrimidine + ADP + H+  (cytosol)
   Genes: HMPREF9621_RS11470
   MetaNetX MNXR2985

9. phosphomethylpyrimidine kinase, EC 2.7.4.7
   4-Amino-2-methyl-5-phosphomethylpyrimidine + ATP → 2-Methyl-4-amino-5-hydroxymethylpyrimidine diphosphate + ADP  (cytosol)
   Genes: 765123.3.1847_18.peg or 765123.3.2464_18.peg
   MetaNetX MNXR69768

10. thiazole phosphate synthesis
   ATP + L-cysteine + 1-deoxy-D-xylulose 5-phosphate + L-tyrosine → 4-Hydroxy-benzyl alcohol + 4-Methyl-5-(2-phosphoethyl)-thiazole + L-alanine + AMP + CO2 + H2O + H+ + Diphosphate  (cytosol)
   Genes: unknown genes and HMPREF9621_RS01645 and unknown gene and (HMPREF9621_RS09200 or HMPREF9621_RS09205) and HMPREF9621_RS09210
   MetaNetX MNXR69971

11. Thiamin Pyrophosphokinase (Ec 2.7.6.2)
   ATP + Thiamin → AMP + H+ + Thiamine diphosphate  (cytosol)
   KEGG R00619; MetaNetX MNXR104886